L-methionine biosynthesis via salvage pathway in Exophiala aquamarina CBS 119918

Class: Amino-acid biosynthesis. Proteins placed by automatic annotation (unreviewed entries).

Sub-pathway: S-methyl-5-thio-alpha-D-ribose 1-phosphate from S-methyl-5'-thioadenosine (phosphorylase route)
Step 1 of 1: S-methyl-5'-thioadenosine phosphorylase (EC 2.4.2.28). Genes: A1O9_11835 (A0A072NYW3)
  S-methyl-5'-thioadenosine + phosphate = 5-(methylsulfanyl)-alpha-D-ribose 1-phosphate + adenine [RHEA:11852]

Sub-pathway: L-methionine from S-methyl-5-thio-alpha-D-ribose 1-phosphate
Step 1 of 6: S-methyl-5-thioribose-1-phosphate isomerase (EC 5.3.1.23). Genes: MRI1 (A1O9_00744, A0A072PSG0)
  5-(methylsulfanyl)-alpha-D-ribose 1-phosphate = 5-(methylsulfanyl)-D-ribulose 1-phosphate [RHEA:19989]
Step 2 of 6: methylthioribulose 1-phosphate dehydratase (EC 4.2.1.109). Genes: MDE1 (A1O9_06044, A0A072PE29)
  5-(methylsulfanyl)-D-ribulose 1-phosphate = 5-methylsulfanyl-2,3-dioxopentyl phosphate + H2O [RHEA:15549]
Step 5 of 6: acireductone dioxygenase (Fe(2+)-requiring) (EC 1.13.11.54); acireductone dioxygenase (Ni(2+)-requiring) (EC 1.13.11.53). Genes: ADI1 (A1O9_06152, A0A072PEF8)
  1,2-dihydroxy-5-(methylsulfanyl)pent-1-en-3-one + O2 = 4-methylsulfanyl-2-oxobutanoate + formate + 2 H(+) [RHEA:24504]
  1,2-dihydroxy-5-(methylsulfanyl)pent-1-en-3-one + O2 = 3-(methylsulfanyl)propanoate + CO + formate + 2 H(+) [RHEA:14161]
